Reactions with no subsystem in Erwinia carotovora subsp. atroseptica (strain SCRI 1043 / ATCC BAA-672) (part 5 of 6)
Subsystem of Path2Models BMID000000140980, a genome-scale metabolic model of Erwinia carotovora subsp. atroseptica (strain SCRI 1043 / ATCC BAA-672). It holds 859 reactions and 678 genes.

584. MNXR23882_i, EC 1.1.1.100
   H(+) + NADPH + a 3-oxo-palmitoyl-[acp] <=> an (R)-3-hydroxypalmitoyl-[acp] + NADP(+)  (intracellular)

585. MNXR20008_i, EC 4.2.1.59
   H2O + a trans hexadecenoyl-[acp] <=> an (R)-3-hydroxypalmitoyl-[acp]  (intracellular)

586. MNXR64021_i, EC 1.1.1.100
   H(+) + a cis-delta11-3-oxo-C30:1-[acp] + NADPH <=> a cis-delta11-3-hydroxyC30:1-[acp] + NADP(+)  (intracellular)

587. MNXR64079_i, EC 1.1.1.100
   H(+) + a cis,cis-delta17,29-3-oxo-C48:2-[acp] + NADPH <=> a cis,cis-delta17,29-3-hydroxyC48:2-[acp] + NADP(+)  (intracellular)
   Genes: MetaCyc_GJNB_1837_MONOMER or MetaCyc_GJNB_4585_MONOMER

588. MNXR21506_i, EC 1.1.1.100
   H(+) + a 3-oxo-glutaryl-[acp] methyl ester + NADPH <=> a 3R-hydroxyglutaryl-[acp] methyl ester + NADP(+)  (intracellular)

589. MNXR21507_i, EC 4.2.1.59
   a 3R-hydroxyglutaryl-[acp] methyl ester <=> an enoylglutaryl-[acp] methyl ester + H2O  (intracellular)

590. MNXR23888_i, EC 1.1.1.100
   H(+) + a 3-oxo-petroslinoyl-[acp] + NADPH <=> a (R)-3-hydroxypetroselinoyl-[acp] + NADP(+)  (intracellular)

591. MNXR64039_i, EC 1.1.1.100
   H(+) + a cis-delta13-3-oxo-C32:1-[acp] + NADPH <=> a cis-delta13-3-hydroxyC32:1-[acp] + NADP(+)  (intracellular)

592. MNXR64051_i, EC 1.1.1.100
   H(+) + a cis-delta15-3-oxo-C34:1-[acp] + NADPH <=> a cis-delta15-3-hydroxyC34:1-[acp] + NADP(+)  (intracellular)

593. MNXR64059_i, EC 1.1.1.100
   H(+) + a cis,cis-delta19,37-3-oxo-C56:2-[acp] + NADPH <=> a cis,cis-delta19,37-3-hydroxy-C56:2-[acp] + NADP(+)  (intracellular)
   Genes: MetaCyc_GJNB_1837_MONOMER or MetaCyc_GJNB_4585_MONOMER

594. MNXR64065_i, EC 1.1.1.100
   H(+) + a cis,cis-delta15,27-3-oxo-C46:2-[acp] + NADPH <=> a cis,cis-delta15,27-3-hydroxyC46:2-[acp] + NADP(+)  (intracellular)
   Genes: MetaCyc_GJNB_1837_MONOMER or MetaCyc_GJNB_4585_MONOMER

595. MNXR64073_i, EC 1.1.1.100
   H(+) + a cis,cis-delta9,27-3-oxo-C46:2-[acp] + NADPH <=> a cis,cis-delta9,27-3-hydroxyC46:2-[acp] + NADP(+)  (intracellular)
   Genes: MetaCyc_GJNB_1837_MONOMER or MetaCyc_GJNB_4585_MONOMER

596. MNXR64052_i, EC 1.1.1.100
   H(+) + a cis-delta7-3-oxo-C26:1-[acp] + NADPH <=> a cis-delta7-3-hydroxyC26:1-[acp] + NADP(+)  (intracellular)

597. MNXR23878_i, EC 1.1.1.100
   H(+) + NADPH + a 3-oxo-myristoyl-[acp] <=> NADP(+) + an (3R)-3-hydroxymyristoyl-[acp]  (intracellular)

598. MNXR23879_i, EC 4.2.1.59
   H2O + a trans tetradec-2-enoyl-[acp] <=> an (3R)-3-hydroxymyristoyl-[acp]  (intracellular)
   Genes: MetaCyc_GJNB_1073_MONOMER

599. MNXR38093_i, EC 2.3.1.191
   H(+) + UDP-2,3-bis(3-hydroxytetradecanoyl)-D-glucosamine(2-) + holo-[acyl-carrier protein] <=> UDP-3-O-[(3R)-3-hydroxytetradecanoyl]-D-glucosamine(1-) + an (3R)-3-hydroxymyristoyl-[acp]  (intracellular)
   Genes: MetaCyc_GJNB_1072_MONOMER

600. MNXR64011_i, EC 1.1.1.100
   H(+) + a cis,cis-delta13,31-3-oxo-C50:2-[acp] + NADPH <=> a cis,cis-delta13,31-3-hydroxy C50:2-[acp] + NADP(+)  (intracellular)
   Genes: MetaCyc_GJNB_1837_MONOMER or MetaCyc_GJNB_4585_MONOMER

601. MNXR64037_i, EC 1.1.1.100
   H(+) + a cis,cis-delta9,21-3-oxo-C40:2-[acp] + NADPH <=> a cis,cis-delta9,21-3-hydroxyC40:2-[acp] + NADP(+)  (intracellular)
   Genes: MetaCyc_GJNB_1837_MONOMER or MetaCyc_GJNB_4585_MONOMER

602. MNXR64025_i, EC 1.1.1.100
   H(+) + a cis,cis-delta17,35-3-oxo-C54:2-[acp] + NADPH <=> a cis,cis-delta17,35-3-hydroxyC54:2-[acp] + NADP(+)  (intracellular)
   Genes: MetaCyc_GJNB_1837_MONOMER or MetaCyc_GJNB_4585_MONOMER

603. MNXR64058_i, EC 1.1.1.100
   H(+) + a cis,cis-delta5,17-3-oxo-C36:2-[acp] + NADPH <=> a cis,cis-delta5,17-3-hydroxyC36:2[acp] + NADP(+)  (intracellular)
   Genes: MetaCyc_GJNB_1837_MONOMER or MetaCyc_GJNB_4585_MONOMER

604. MNXR64075_i, EC 1.1.1.100
   H(+) + a cis,cis-delta11,23-3-oxo-C42:2-[acp] + NADPH <=> a cis,cis-delta11,23-3-hydroxyC42:2-[acp] + NADP(+)  (intracellular)
   Genes: MetaCyc_GJNB_1837_MONOMER or MetaCyc_GJNB_4585_MONOMER

605. O3-Acetyl-L-serine acetate-lyase (adding hydrogen sulfide), EC 2.5.1.47
   2 H(+) + acetate + L-selenocysteine zwitterion <=> H(+) + O-acetyl-L-serine zwitterion + hydrogen selenide  (intracellular)
   Genes: MetaCyc_GJNB_910_MONOMER or MetaCyc_GJNB_918_MONOMER

606. MNXR20389_i, EC 1.4.4.2
   glycine + a [glycine-cleavage complex H protein] N6-lipoyl-L-lysine <=> a [glycine-cleavage complex H protein] N6-aminomethyldihydrolipoyl-L-lysine + CO(2)  (intracellular)
   Genes: MetaCyc_GJNB_769_MONOMER

607. MNXR62335_i, EC 1.1.5.6
   H(+) + an electron-transfer-related quinone + formate <=> CO(2) + an electron-transfer-related quinol  (intracellular)
   Genes: MetaCyc_GJNB_1446_MONOMER

608. MNXR49244_i, EC 1.1.5.-
   pyruvate + an electron-transfer-related quinol <=> an electron-transfer-related quinone + (R)-lactate  (intracellular)
   Genes: MetaCyc_GJNB_3230_MONOMER

609. MNXR49865_i, EC 1.1.5.3
   glycerone phosphate + an electron-transfer-related quinol <=> an electron-transfer-related quinone + sn-glycerol 3-phosphate(2-)  (intracellular)
   Genes: MetaCyc_GJNB_4248_MONOMER or MetaCyc_GJNB_4225_MONOMER or MetaCyc_GJNB_4249_MONOMER or MetaCyc_GJNB_4250_MONOMER

610. MNXR63856_i
   sn-glycerol 1-phosphate(2-) + a diacylglycerol prolipoprotein <=> a prolipoprotein + sn-glycerol 3-phosphate(2-)  (intracellular)
   Genes: MetaCyc_GJNB_1012_MONOMER

611. MNXR61799_i, EC 3.4.23.36
   a prolipoprotein + H2O <=> a cleaved lipoprotein signal peptide + lipoprotein  (intracellular)
   Genes: MetaCyc_GJNB_3951_MONOMER

612. MNXR55516_i, EC 1.1.5.3, 1.1.99.5
   Ubiquinone-8 + sn-glycerol 3-phosphate(2-) <=> ubiquinol-8 + glycerone phosphate  (intracellular)
   Genes: MetaCyc_GJNB_4248_MONOMER or MetaCyc_GJNB_4225_MONOMER or MetaCyc_GJNB_4249_MONOMER or MetaCyc_GJNB_4250_MONOMER

613. MNXR63889_i
   H(+) + ADP + 3-(3-sn-phosphatidyl)-sn-glycerol 1-phosphate <=> ATP + sn-glycerol 3-phosphate(2-)  (intracellular)
   Genes: MetaCyc_GJNB_2883_MONOMER or MetaCyc_GJNB_3243_MONOMER

614. RXN-13805
   hexadecanedioyl-CoA: C37H60N7O19P3S + sn-glycerol 3-phosphate(2-) <=> CoA + 1-C16:0-DCA-2-LPA: C19H35O9P  (intracellular)
   Genes: MetaCyc_GJNB_1834_MONOMER or MetaCyc_GJNB_3665_MONOMER or MetaCyc_GJNB_644_MONOMER

615. MNXR63796_i, EC 2.3.1.41
   H(+) + a dodecanoyl-[acp] + malonyl-CoA <=> CoA + CO(2) + a 3-oxo-myristoyl-[acp]  (intracellular)
   Genes: MetaCyc_GJNB_1835_MONOMER or MetaCyc_GJNB_1839_MONOMER or MetaCyc_GJNB_2977_MONOMER or MetaCyc_GJNB_3111_MONOMER or MetaCyc_GJNB_4584_MONOMER or MetaCyc_GJNB_4587_MONOMER

616. MNXR7076_i, EC 4.1.1.68
   H(+) + (3E)-5-oxopent-3-ene-1,2,5-tricarboxylate <=> CO(2) + 2-oxohept-3-enedioate  (intracellular)

617. MNXR64020_i, EC 2.3.1.41
   a cis-delta11-3-oxo-C30:1-[acp] + CO(2) + holo-[acyl-carrier protein] <=> a cis-delta9-C28:1-[acp] + a malonyl-[acp]  (intracellular)
   Genes: MetaCyc_GJNB_1835_MONOMER or MetaCyc_GJNB_1839_MONOMER or MetaCyc_GJNB_2977_MONOMER or MetaCyc_GJNB_3111_MONOMER or MetaCyc_GJNB_4584_MONOMER or MetaCyc_GJNB_4587_MONOMER

618. MNXR64045_i, EC 2.3.1.41
   a cis-delta5-C24:1-[acp] + a malonyl-[acp] <=> a cis-delta7-3-oxo-C26:1-[acp] + CO(2) + holo-[acyl-carrier protein]  (intracellular)
   Genes: MetaCyc_GJNB_1835_MONOMER or MetaCyc_GJNB_1839_MONOMER or MetaCyc_GJNB_2977_MONOMER or MetaCyc_GJNB_3111_MONOMER or MetaCyc_GJNB_4584_MONOMER or MetaCyc_GJNB_4587_MONOMER

619. MNXR64034_i, EC 2.3.1.41
   a cis-delta11-C30:1-[acp] + a malonyl-[acp] <=> a cis-delta13-3-oxo-C32:1-[acp] + CO(2) + holo-[acyl-carrier protein]  (intracellular)
   Genes: MetaCyc_GJNB_1835_MONOMER or MetaCyc_GJNB_1839_MONOMER or MetaCyc_GJNB_2977_MONOMER or MetaCyc_GJNB_3111_MONOMER or MetaCyc_GJNB_4584_MONOMER or MetaCyc_GJNB_4587_MONOMER

620. MNXR64047_i, EC 2.3.1.41
   a cis-delta13-C32:1-[acp] + a malonyl-[acp] <=> a cis-delta15-3-oxo-C34:1-[acp] + CO(2) + holo-[acyl-carrier protein]  (intracellular)
   Genes: MetaCyc_GJNB_1835_MONOMER or MetaCyc_GJNB_1839_MONOMER or MetaCyc_GJNB_2977_MONOMER or MetaCyc_GJNB_3111_MONOMER or MetaCyc_GJNB_4584_MONOMER or MetaCyc_GJNB_4587_MONOMER

621. MNXR64038_i, EC 2.3.1.41
   a cis-docos-3-enoyl-[acp] + a malonyl-[acp] <=> a cis-delta5-3-oxo-C24:1-[acp] + CO(2) + holo-[acyl-carrier protein]  (intracellular)
   Genes: MetaCyc_GJNB_1835_MONOMER or MetaCyc_GJNB_1839_MONOMER or MetaCyc_GJNB_2977_MONOMER or MetaCyc_GJNB_3111_MONOMER or MetaCyc_GJNB_4584_MONOMER or MetaCyc_GJNB_4587_MONOMER

622. MNXR47463_i, EC 2.3.1.41
   CO(2) + an acetoacetyl-[acp] + holo-[acyl-carrier protein] <=> acetyl-[acyl-carrier protein] + a malonyl-[acp]  (intracellular)

623. MNXR62640_i, EC 2.5.1.3
   2 H(+) + 2-Methyl-4-amino-5-hydroxymethylpyrimidine diphosphate + 2-(2-carboxy-4-methylthiazol-5-yl)ethyl phosphate <=> diphosphate(3-) + CO(2) + thiamine(1+) monophosphate(2-)  (intracellular)
   Genes: MetaCyc_GJNB_242_MONOMER

624. Deoxynucleoside triphosphate:DNA deoxynucleotidyltransferase, EC 2.7.7.31, 2.7.7.49, 2.7.7.7
   2'-deoxyribonucleoside triphosphate + DNA <=> diphosphate(3-) + DNA  (intracellular)
   Genes: MetaCyc_GJNB_25_MONOMER or MetaCyc_GJNB_420_MONOMER or MetaCyc_GJNB_755_MONOMER or MetaCyc_GJNB_1077_MONOMER or MetaCyc_GJNB_1207_MONOMER or MetaCyc_GJNB_1338_MONOMER or MetaCyc_GJNB_1843_MONOMER or MetaCyc_GJNB_2407_MONOMER or MetaCyc_GJNB_2518_MONOMER or MetaCyc_GJNB_3396_MONOMER or MetaCyc_GJNB_3537_MONOMER or MetaCyc_GJNB_3928_MONOMER or MetaCyc_GJNB_4534_MONOMER

625. MNXR61634_i, EC 3.1.11.1
   H2O + DNA <=> DNA + a nucleoside monophosphate  (intracellular)
   Genes: MetaCyc_GJNB_2608_MONOMER

626. MNXR61655_i, EC 3.1.26.4
   H2O + a RNA-DNA hybrid <=> DNA + a nucleoside monophosphate  (intracellular)
   Genes: MetaCyc_GJNB_1076_MONOMER or MetaCyc_GJNB_3397_MONOMER

627. MNXR36846_i, EC 3.1.11.2
   DNA <=> DNA + a nucleoside monophosphate  (intracellular)
   Genes: MetaCyc_GJNB_2379_MONOMER

628. MNXR61639_i, EC 3.1.13.3
   H2O + oligonucleotide <=> a nucleoside monophosphate  (intracellular)
   Genes: MetaCyc_GJNB_4042_MONOMER

629. MNXR61637_i, EC 3.1.11.6
   H2O + single-stranded DNA <=> a single-stranded oligodeoxyribonucleotide + a nucleoside monophosphate  (intracellular)
   Genes: MetaCyc_GJNB_1163_MONOMER or MetaCyc_GJNB_3260_MONOMER

630. MNXR37944_i, EC 3.1.13.1
   a tRNA precursor with a 5' extension and a long 3' trailer <=> a tRNA precursor with a 5' extension + a nucleoside monophosphate  (intracellular)
   Genes: MetaCyc_GJNB_2003_MONOMER

631. MNXR24308_i, EC 3.1.26.5
   a tRNA precursor with a 5' extension <=> a single-stranded RNA + an uncharged tRNA  (intracellular)
   Genes: MetaCyc_GJNB_288_MONOMER or MetaCyc_GJNB_1969_MONOMER or MetaCyc_GJNB_4538_MONOMER

632. MNXR19665_i, EC 3.1.26.5
   a tRNA precursor with a 5' extension and a short 3' extension <=> a single-stranded RNA + a tRNA precursor with a short 3' extension  (intracellular)
   Genes: MetaCyc_GJNB_288_MONOMER or MetaCyc_GJNB_1969_MONOMER or MetaCyc_GJNB_4538_MONOMER

633. MNXR19663_i, EC 3.1.26.3
   RNase III mRNA processing substrate <=> RNase III processing product mRNA + 2 a single-stranded RNA  (intracellular)
   Genes: MetaCyc_GJNB_288_MONOMER or MetaCyc_GJNB_1969_MONOMER or MetaCyc_GJNB_2415_MONOMER or MetaCyc_GJNB_3328_MONOMER

634. MNXR19661_i, EC 3.1.26.12
   RNase E degradation substrate mRNA <=> a single-stranded RNA  (intracellular)
   Genes: MetaCyc_GJNB_288_MONOMER or MetaCyc_GJNB_1828_MONOMER or MetaCyc_GJNB_1969_MONOMER

635. MNXR24321_i, EC 3.1.26.12
   RNase E mRNA processing substrate <=> RNase E processing product mRNA + a single-stranded RNA  (intracellular)
   Genes: MetaCyc_GJNB_288_MONOMER or MetaCyc_GJNB_1828_MONOMER or MetaCyc_GJNB_1969_MONOMER

636. MNXR24322_i, EC 3.1.26.12
   5S rRNA + 2 a single-stranded RNA <=> 9S rRNA  (intracellular)
   Genes: MetaCyc_GJNB_288_MONOMER or MetaCyc_GJNB_1828_MONOMER or MetaCyc_GJNB_1969_MONOMER

637. MNXR24323_i, EC 3.1.26.12
   RNase G degradation substrate mRNA <=> 2 a single-stranded RNA  (intracellular)
   Genes: MetaCyc_GJNB_288_MONOMER or MetaCyc_GJNB_1828_MONOMER or MetaCyc_GJNB_1969_MONOMER

638. MNXR38000_i, EC 2.7.7.56
   ribonucleoside diphosphate + an uncharged tRNA <=> a tRNA precursor with a short 3' extension + phosphate  (intracellular)
   Genes: MetaCyc_GJNB_3662_MONOMER or MetaCyc_GJNB_142_MONOMER

639. MNXR38002_i, EC 3.1.13.5
   a tRNA precursor with a short 3' extension <=> an uncharged tRNA + a nucleoside monophosphate  (intracellular)
   Genes: MetaCyc_GJNB_1969_MONOMER

640. MNXR37998_i, EC 3.1.13.1
   a tRNA precursor with a 5' extension and a long 3' trailer <=> a tRNA precursor with a 5' extension and a short 3' extension + a nucleoside monophosphate  (intracellular)
   Genes: MetaCyc_GJNB_288_MONOMER or MetaCyc_GJNB_1969_MONOMER or MetaCyc_GJNB_2003_MONOMER

641. MNXR37999_i, EC 2.7.7.56
   ribonucleoside diphosphate + a tRNA precursor with a 5' extension <=> a tRNA precursor with a 5' extension and a short 3' extension + phosphate  (intracellular)
   Genes: MetaCyc_GJNB_3662_MONOMER or MetaCyc_GJNB_142_MONOMER

642. MNXR24313_i, EC 3.1.26.12
   a polycistronic tRNA precursor <=> a tRNA precursor with a 5' extension and a short 3' extension + a polycistronic tRNA precursor  (intracellular)
   Genes: MetaCyc_GJNB_288_MONOMER or MetaCyc_GJNB_1828_MONOMER or MetaCyc_GJNB_1969_MONOMER

643. MNXR38001_i, EC 3.1.13.5
   a tRNA precursor with a 5' extension and a short 3' extension <=> a tRNA precursor with a 5' extension + a nucleoside monophosphate  (intracellular)
   Genes: MetaCyc_GJNB_1969_MONOMER

644. MNXR38004_i, EC 3.1.13.1
   a nucleoside monophosphate <=> mutated tRNA  (intracellular)
   Genes: MetaCyc_GJNB_2003_MONOMER

645. MNXR36848_i, EC 3.1.13.1
   a nucleoside monophosphate <=> RNase II degradation substrate mRNA  (intracellular)
   Genes: MetaCyc_GJNB_288_MONOMER or MetaCyc_GJNB_1969_MONOMER or MetaCyc_GJNB_2003_MONOMER

646. 5'-ribonucleotide phosphohydrolase, EC 3.1.3.31, 3.1.3.5
   H2O + a nucleoside monophosphate <=> ribonucleoside + phosphate  (intracellular)
   Genes: MetaCyc_GJNB_1215_MONOMER

647. 3'-Ribonucleotide phosphohydrolase, EC 3.1.3.31, 3.1.3.6
   H2O + nucleoside 3'-phosphate <=> ribonucleoside + phosphate  (intracellular)
   Genes: MetaCyc_GJNB_3676_MONOMER

648. MNXR36946_i, EC 3.6.1.19
   H2O + ribonucleoside triphosphate <=> H(+) + diphosphate(3-) + a nucleoside monophosphate  (intracellular)
   Genes: MetaCyc_GJNB_3881_MONOMER or MetaCyc_GJNB_3642_MONOMER

649. MNXR20784_i, EC 6.3.4.5
   H(+) + canavaninosuccinate + diphosphate(3-) + AMP <=> O-ureidohomoserine + ATP + L-aspartate(1-)  (intracellular)
   Genes: MetaCyc_GJNB_106_MONOMER

650. MNXR63945_i, EC 3.1.7.2
   H(+) + diphosphate(3-) + GTP <=> H(+) + guanosine 3'-diphosphate 5'-triphosphate + H2O  (intracellular)
   Genes: MetaCyc_GJNB_41_MONOMER

651. MNXR9934_i, EC 3.5.4.25, 3.6.1.-, 3.6.1.19, 3.6.1.55, 3.6.1.56
   H2O + 8-oxo-GTP <=> H(+) + diphosphate(3-) + 8-oxo-GMP  (intracellular)

652. RXN66-483
   a 2-methyl branched 2,3,4-saturated fatty acid: + CoA + ATP <=> a 2-methyl branched 2,3,4-saturated fatty acyl-CoA: + diphosphate(3-) + AMP  (intracellular)
   Genes: MetaCyc_GJNB_3587_MONOMER or MetaCyc_GJNB_2416_MONOMER

653. MNXR2015_i, EC 6.2.1.3
   diphosphate(3-) + AMP + linoleoyl-CoA(4-) <=> CoA + linoleate + ATP  (intracellular)
   Genes: MetaCyc_GJNB_3587_MONOMER or MetaCyc_GJNB_2416_MONOMER

654. MNXR64141_i, EC 6.2.1.-
   diphosphate(3-) + AMP + a 3-methyl-branched 2,3,4-saturated fatty acyl-CoA <=> CoA + ATP + a 3-methyl-branched 2,3,4-saturated fatty acid  (intracellular)
   Genes: MetaCyc_GJNB_3587_MONOMER or MetaCyc_GJNB_2416_MONOMER

655. MNXR22988_i, EC 6.2.1.3
   diphosphate(3-) + AMP + acyl-CoA <=> CoA + ATP + oleate  (intracellular)
   Genes: MetaCyc_GJNB_3587_MONOMER or MetaCyc_GJNB_2416_MONOMER

656. MNXR2010_i, EC 6.2.1.3
   diphosphate(3-) + AMP + oleoyl-CoA(4-) <=> CoA + ATP + oleate  (intracellular)
   Genes: MetaCyc_GJNB_3587_MONOMER or MetaCyc_GJNB_2416_MONOMER

657. MNXR62071_i, EC 2.7.7.19
   ATP + messenger RNA <=> diphosphate(3-) + messenger RNA  (intracellular)
   Genes: MetaCyc_GJNB_3375_MONOMER

658. MNXR22341_i, EC 6.2.1.3
   diphosphate(3-) + AMP + 3-[(3aS,4S,7aS)-7a-methyl-1,5-dioxo-octahydro-1H-inden-4-yl]propanoyl-CoA <=> CoA + ATP + 9,17-dioxo-1,2,3,4,10,19-hexanorandrostan-5-oate  (intracellular)
   Genes: MetaCyc_GJNB_3587_MONOMER or MetaCyc_GJNB_2416_MONOMER

659. MNXR55347_i, EC 6.2.1.3
   diphosphate(3-) + AMP + α-linolenoyl-CoA <=> CoA + ATP + alpha-linolenate  (intracellular)
   Genes: MetaCyc_GJNB_3587_MONOMER or MetaCyc_GJNB_2416_MONOMER

660. MNXR21418_i, EC 2.7.7.80
   a carboxy-adenylated small subunit of molybdopterin synthase + diphosphate(3-) <=> a small subunit of molybdopterin synthase + ATP  (intracellular)

661. MNXR63502_i, EC 2.7.7.75
   H(+) + ATP + molybdopterin(3-) <=> diphosphate(3-) + adenylyl-molybdopterin  (intracellular)

662. adenylyl-molybdopterin:molybdate molybdate transferase (AMP-forming), EC 2.10.1.1
   H(+) + molybdic acid + adenylyl-molybdopterin <=> 3 H(+) + AMP + H2O + MoO2-molybdopterin cofactor  (intracellular)
   Genes: MetaCyc_GJNB_2880_MONOMER

663. MNXR63860_i, EC 2.7.7.77
   H(+) + MoO2-molybdopterin cofactor + GTP <=> diphosphate(3-) + Mo(VI)-molybdopterin guanine dinucleotide  (intracellular)
   Genes: MetaCyc_GJNB_20_MONOMER

664. MNXR62670_i, EC 6.2.1.3
   2 H(+) + 3-oxocholest-4-en-26-oate + CoA + ATP <=> diphosphate(3-) + AMP + 3-oxocholest-4-en-26-oyl-CoA  (intracellular)
   Genes: MetaCyc_GJNB_3587_MONOMER or MetaCyc_GJNB_2416_MONOMER

665. MNXR62726_i, EC 6.2.1.3
   diphosphate(3-) + AMP + eicosapentaenoyl-CoA <=> CoA + all-cis-5,8,11,14,17-icosapentaenoate + ATP  (intracellular)
   Genes: MetaCyc_GJNB_3587_MONOMER or MetaCyc_GJNB_2416_MONOMER

666. MNXR1994_i, EC 6.2.1.3
   caprate + CoA + ATP <=> diphosphate(3-) + AMP + decanoyl-CoA  (intracellular)
   Genes: MetaCyc_GJNB_3587_MONOMER

667. RXN66-480
   phytenate: C20H37O2 + ATP + CoA <=> phytenoyl-CoA: C41H68N7O17P3S + AMP + diphosphate(3-)  (intracellular)
   Genes: MetaCyc_GJNB_3587_MONOMER or MetaCyc_GJNB_2416_MONOMER

668. RXN66-484
   pristanate + CoA + ATP <=> pristanoyl-CoA + diphosphate(3-) + AMP  (intracellular)
   Genes: MetaCyc_GJNB_3587_MONOMER

669. MNXR55353_i, EC 6.2.1.3
   diphosphate(3-) + (Z)-15-tetracosenoyl-CoA + AMP <=> CoA + ATP + nervonate  (intracellular)
   Genes: MetaCyc_GJNB_3587_MONOMER or MetaCyc_GJNB_2416_MONOMER

670. 2,3-dihydroxybenzoate:L-serine ligase, EC 6.3.2.14
   3 H(+) + 6 diphosphate(3-) + 6 AMP + enterobactin <=> 6 ATP + 3 2,3-dihydroxybenzoate + 3 L-serine  (intracellular)
   Genes: MetaCyc_GJNB_489_MONOMER or MetaCyc_GJNB_495_MONOMER

671. ATP:2,3-dihydroxybenzoate adenylyltransferase, EC 2.7.7.58
   H(+) + ATP + 2,3-dihydroxybenzoate <=> diphosphate(3-) + 2,3-dihydroxybenzoyl 5'-adenylate(1-)  (intracellular)
   Genes: MetaCyc_GJNB_493_MONOMER

672. MNXR21147_i
   AMP + 2,3-dihydroxybenzoate-VibB <=> 2,3-dihydroxybenzoyl 5'-adenylate(1-) + a VibB aryl-carrier protein  (intracellular)

673. MNXR21145_i
   2 H2O + dihydroxyphenyl-5-methyloxazoline-VibF + a VibB aryl-carrier protein <=> L-threonine zwitterion + 2,3-dihydroxybenzoate-VibB + a NRPS VibF  (intracellular)

674. MNXR21146_i
   bis(3-azaniumylpropyl)azanium + 2,3-dihydroxybenzoate-VibB <=> norspermidine-2,3-dihydroxybenzoate + H2O + a VibB aryl-carrier protein  (intracellular)

675. MNXR21148_i
   norspermidine-2,3-dihydroxybenzoate + dihydroxyphenyl-5-methyloxazoline-VibF <=> dihydroxyphenyl-5-methyloxazoline-norspermidine-2,3-dihydroxybenzoate + a NRPS VibF  (intracellular)

676. MNXR21149_i
   vibriobactin + a NRPS VibF <=> dihydroxyphenyl-5-methyloxazoline-norspermidine-2,3-dihydroxybenzoate + dihydroxyphenyl-5-methyloxazoline-VibF  (intracellular)

677. fluoroacetaldehyde:L-threonine aldehydetransferase, EC 2.2.1.8
   4-fluoro-L-threonine zwitterion + acetaldehyde <=> L-threonine zwitterion + fluoroacetaldehyde  (intracellular)

678. MNXR24844_i, EC 2.7.7.72
   ATP + a tRNA precursor + 2 CTP(3-) <=> 3 diphosphate(3-) + a tRNA containing a 3' CCA end  (intracellular)
   Genes: MetaCyc_GJNB_3662_MONOMER

679. MNXR64146_i, EC 6.2.1.-
   diphosphate(3-) + AMP + a (R)-2-hydroxy straight chain 2,3,4-saturated fatty acyl CoA <=> CoA + ATP + a (R)-2-hydroxy straight chain 2,3,4-saturated fatty acid  (intracellular)

680. MNXR14612_i, EC 2.7.7.48, 2.7.7.6
   diphosphate(3-) + RNA <=> RNA + ribonucleoside triphosphate  (intracellular)
   Genes: MetaCyc_GJNB_42_MONOMER or MetaCyc_GJNB_233_MONOMER or MetaCyc_GJNB_234_MONOMER or MetaCyc_GJNB_305_MONOMER or MetaCyc_GJNB_4089_MONOMER

681. MNXR17217_i, EC 2.7.7.56, 2.7.7.8
   RNA + ribonucleoside diphosphate <=> RNA + phosphate  (intracellular)
   Genes: MetaCyc_GJNB_3662_MONOMER or MetaCyc_GJNB_142_MONOMER or MetaCyc_GJNB_738_MONOMER

682. MNXR61660_i, EC 3.1.27.1, 3.1.27.5
   RNA + H2O <=> a 3' phosphooligonucleotide + nucleoside 3'-phosphate  (intracellular)
   Genes: MetaCyc_GJNB_288_MONOMER or MetaCyc_GJNB_1969_MONOMER

683. Nucleoside-2',3'-cyclic-phosphate 3'-nucleotidohydrolase, EC 3.1.4.16
   H2O + a nucleoside 2',3'-cyclic phosphate <=> H(+) + nucleoside 3'-phosphate  (intracellular)
   Genes: MetaCyc_GJNB_3662_MONOMER

684. ATP:nucleoside-diphosphate phosphotransferase, EC 2.7.4.6
   H(+) + ATP + ribonucleoside diphosphate <=> ribonucleoside triphosphate + ADP  (intracellular)
   Genes: MetaCyc_GJNB_3274_MONOMER

685. 2'-Deoxyribonucleoside triphosphate:oxydized-thioredoxin 2'-oxidoreductase, EC 1.17.4.2
   thioredoxin + ribonucleoside triphosphate <=> thioredoxin disulfide + H2O + 2'-deoxyribonucleoside triphosphate  (intracellular)
   Genes: MetaCyc_GJNB_392_MONOMER

686. 2'-Deoxyribonucleoside diphosphate:oxidized-thioredoxin 2'-oxidoreductase, EC 1.17.4.1
   thioredoxin + ribonucleoside diphosphate <=> thioredoxin disulfide + H2O + 2'-deoxyribonucleoside diphosphate  (intracellular)
   Genes: MetaCyc_GJNB_1229_MONOMER or MetaCyc_GJNB_1230_MONOMER or MetaCyc_GJNB_3393_MONOMER or MetaCyc_GJNB_3394_MONOMER

687. MNXR63596_i, EC 1.8.4.11
   thioredoxin + a protein-L-methionine-(S)-S-oxide <=> thioredoxin disulfide + H2O + L-methionine zwitterion  (intracellular)
   Genes: MetaCyc_GJNB_2387_MONOMER or MetaCyc_GJNB_3671_MONOMER

688. MNXR63936_i, EC 1.-.-.-
   thioredoxin + biotinate sulfoxide <=> thioredoxin disulfide + H2O + biotin  (intracellular)
   Genes: MetaCyc_GJNB_1037_MONOMER

689. MNXR20176_i, EC 6.3.4.15
   a biotinylated [BCCP monomer] + diphosphate(3-) + AMP <=> a [biotin-carboxyl-carrier protein monomer] + ATP + biotin  (intracellular)
   Genes: MetaCyc_GJNB_220_MONOMER

690. MNXR63935_i, EC 2.5.1.75
   Dimethylallyl diphosphate + polynucleotide <=> diphosphate(3-) + a tRNA containing N6-dimethylallyladenosine  (intracellular)
   Genes: MetaCyc_GJNB_4010_MONOMER

691. MNXR3900_i, EC 3.6.1.-
   H2O + dATP <=> H(+) + diphosphate(3-) + dAMP  (intracellular)
   Genes: MetaCyc_GJNB_2538_MONOMER

692. 8-oxo-dGTP diphosphohydrolase, EC 3.6.1.55
   H(+) + H2O + 8-oxo-dGTP <=> 2 H(+) + diphosphate(3-) + 8-oxo-dGMP  (intracellular)
   Genes: MetaCyc_GJNB_2484_MONOMER

693. MNXR63932_i, EC 2.7.7.41
   H(+) + a 1,2-diacylglycerol-3-phosphate + CTP(3-) <=> diphosphate(3-) + a CDP-2,3,4-saturated-diacylglycerol  (intracellular)
   Genes: MetaCyc_GJNB_1068_MONOMER

694. MNXR24870_i, EC 2.7.7.59
   diphosphate(3-) + a uridylylated PII protein <=> a PII protein + UTP (3-)  (intracellular)
   Genes: MetaCyc_GJNB_1059_MONOMER

695. diphosphate phosphohydrolase, EC 3.6.1.1
   H(+) + 2 phosphate <=> diphosphate(3-) + H2O  (intracellular)
   Genes: MetaCyc_GJNB_3667_MONOMER

696. MNXR20434_i, EC 2.7.7.42
   ATP + a glutamine synthase <=> diphosphate(3-) + adenylyl-glutamine synthase  (intracellular)
   Genes: MetaCyc_GJNB_3659_MONOMER

697. MNXR63196_i, EC 6.3.4.19
   2 H(+) + diphosphate(3-) + AMP + a [tRNAIle2]-2-lysidine34 <=> a [tRNAIle2]-cytidine34 + ATP + L-lysinium(1+)  (intracellular)
   Genes: MetaCyc_GJNB_1080_MONOMER

698. MNXR20224_i, EC 6.2.1.22
   acetate + ATP + a [citrate-lyase] (thiol form) <=> diphosphate(3-) + AMP + a [citrate-lyase] (acetyl form)  (intracellular)
   Genes: MetaCyc_GJNB_2617_MONOMER

699. MNXR19391_i, EC 2.3.1.49
   S-acetylphosphopantotheine(2-) + a [citrate-lyase] (thiol form) <=> D-pantetheine 4'-phosphate + a [citrate-lyase] (acetyl form)  (intracellular)

700. MNXR20227_i, EC 3.1.2.16
   6 H2O + a [citrate-lyase] (acetyl form) <=> 6 acetate + a [citrate-lyase] (thiol form)  (intracellular)

701. MNXR20229_i, EC 2.8.3.10
   citrate + a [citrate-lyase] (acetyl form) <=> a [citrate-lyase] (citryl form) + acetate  (intracellular)
   Genes: MetaCyc_GJNB_2616_MONOMER or MetaCyc_GJNB_4201_MONOMER or MetaCyc_GJNB_2614_MONOMER or MetaCyc_GJNB_2615_MONOMER

702. MNXR20228_i, EC 4.1.3.34
   oxaloacetate + a [citrate-lyase] (acetyl form) <=> a [citrate-lyase] (citryl form)  (intracellular)
   Genes: MetaCyc_GJNB_2616_MONOMER or MetaCyc_GJNB_4201_MONOMER or MetaCyc_GJNB_2614_MONOMER or MetaCyc_GJNB_2615_MONOMER

703. MNXR61616_i, EC 2.7.7.61
   2 H(+) + a citrate lyase apo-[acyl-carrier protein] + 2'-(5''-triphosphoribosyl)-3'-dephospho-CoA <=> diphosphate(3-) + a citrate lyase holo-[acyl-carrier protein]  (intracellular)
   Genes: MetaCyc_GJNB_2613_MONOMER

704. MNXR24306_i, EC 3.1.26.12
   a polycistronic tRNA precursor <=> a polycistronic tRNA precursor + a tRNA precursor with a 5' extension and a long 3' trailer  (intracellular)
   Genes: MetaCyc_GJNB_288_MONOMER or MetaCyc_GJNB_1828_MONOMER or MetaCyc_GJNB_1969_MONOMER

705. MNXR36914_i, EC 3.2.2.23
   DNA + 2,6-diamino-5-formamido-4-hydroxypyrimidine <=> a DNA containing ring-opened 7-methylguanine + H2O  (intracellular)
   Genes: MetaCyc_GJNB_150_MONOMER

706. MNXR36856_i, EC 3.1.21.3
   ATP + DNA <=> ADP + a double stranded DNA with 5'-terminal phosphate + phosphate  (intracellular)
   Genes: MetaCyc_GJNB_3172_MONOMER

707. MNXR61738_i, EC 3.2.2.21
   DNA + an alkylated nucleobase <=> an alkylated DNA + H2O  (intracellular)
   Genes: MetaCyc_GJNB_932_MONOMER

708. MNXR5103_i, EC 2.7.1.89
   H(+) + thiamine(1+) monophosphate(2-) + ADP <=> ATP + thiamine(1+)  (intracellular)

709. 2-Acetolactate pyruvate-lyase (carboxylating), EC 2.2.1.6
   pyruvate + 2-Hydroxyethyl-ThPP <=> H(+) + 2-acetyllactate + Thiamine diphosphate  (intracellular)
   Genes: ECA0741 or ECA1426 or ECA3828 or ECA3829 or ECA3848 or ECA3849 or ECA4228 or ECA4229

710. MNXR20373_i, EC 2.7.1.6
   H(+) + alpha-D-galactose 1-phosphate(2-) + ADP <=> ATP + alpha-D-galactose  (intracellular)
   Genes: MetaCyc_GJNB_3219_MONOMER

711. MNXR8754_i, EC 5.1.3.3, 5.1.3.-
   beta-D-galactose <=> alpha-D-galactose  (intracellular)
   Genes: MetaCyc_GJNB_2389_MONOMER or MetaCyc_GJNB_1427_MONOMER

712. MNXR21524_i, EC 3.2.1.22
   stachyose + H2O <=> alpha-D-galactose + raffinose  (intracellular)
   Genes: MetaCyc_GJNB_778_MONOMER

713. 3-mercaptopyruvate:cyanide sulfurtransferase, EC 2.8.1.2
   H(+) + pyruvate + isothiocyanic acid <=> H(+) + 3-mercaptopyruvate + hydrogen cyanide  (intracellular)
   Genes: MetaCyc_GJNB_3277_MONOMER

714. MNXR22118_i, EC 3.2.1.23
   2 H2O + XLLG xyloglucan oligosaccharide <=> 2 beta-D-galactose + XXXG xyloglucan oligosaccharide  (intracellular)
   Genes: MetaCyc_GJNB_1530_MONOMER or MetaCyc_GJNB_3228_MONOMER

715. MNXR22117_i, EC 3.2.1.23
   H2O + XLXG xyloglucan oligosaccharide <=> beta-D-galactose + XXXG xyloglucan oligosaccharide  (intracellular)
   Genes: MetaCyc_GJNB_1530_MONOMER or MetaCyc_GJNB_3228_MONOMER

716. MNXR61807_i, EC 3.4.24.-, 3.4.24.55, 3.4.24.76, 3.4.24.77
   H2O + protein polypeptide chain <=> a peptide  (intracellular)
   Genes: MetaCyc_GJNB_290_MONOMER or MetaCyc_GJNB_743_MONOMER or MetaCyc_GJNB_1490_MONOMER or MetaCyc_GJNB_2047_MONOMER or MetaCyc_GJNB_2331_MONOMER or MetaCyc_GJNB_2383_MONOMER or MetaCyc_GJNB_3242_MONOMER or MetaCyc_GJNB_1019_MONOMER

717. MNXR61809_i, EC 3.4.24.57
   H2O + a O-sialoglycoprotein <=> a peptide  (intracellular)
   Genes: MetaCyc_GJNB_700_MONOMER

718. ATP:protein phosphotransferase, EC 2.7.1.13, 2.7.11.1, 2.7.11.10, 2.7.11.11, 2.7.11.12, 2.7.11.13, 2.7.11.17, 2.7.11.21, 2.7.11.22, 2.7.11.24, 2.7.11.25, 2.7.11.30, 2.7.11.8, 2.7.11.9, 2.7.12.1, 2.7.12.2
   ATP + protein polypeptide chain <=> a phosphoprotein + ADP  (intracellular)
   Genes: MetaCyc_GJNB_23_MONOMER

719. L-Leucyl-tRNA:protein leucyltransferase, EC 2.3.2.6
   Leu-tRNA(Leu) + protein polypeptide chain <=> L-leucyl-protein + polynucleotide  (intracellular)
   Genes: MetaCyc_GJNB_2695_MONOMER

720. MNXR61873_i, EC 3.1.1.29
   H2O + N-substituted aminoacyl-tRNA <=> an N-substituted amino acid + polynucleotide  (intracellular)
   Genes: MetaCyc_GJNB_2225_MONOMER

721. MNXR63853_i
   polynucleotide <=> tRNA containing 5,6-dihydrouridine  (intracellular)
   Genes: MetaCyc_GJNB_273_MONOMER or MetaCyc_GJNB_2843_MONOMER or MetaCyc_GJNB_3735_MONOMER